Organism: Salinimonas marina. Proteins placed by automatic annotation (unreviewed entries).

Sub-pathway: AMP from ADP
Step 1 of 1: adenylate kinase (EC 2.7.4.3). Genes: adk (IT774_05510, A0A7S9HE52)
  AMP + ATP = 2 ADP [RHEA:12973]

Sub-pathway: AMP from adenine
Step 1 of 1: adenine phosphoribosyltransferase (EC 2.4.2.7). Genes: apt (IT774_05480, A0A7S9DZB8)
  AMP + diphosphate = 5-phospho-alpha-D-ribose 1-diphosphate + adenine [RHEA:16609]

Pathway: AMP biosynthesis via salvage pathway (purine metabolism) in Salinimonas marina.
